Organism: Cryptosporangium phraense. Proteins placed by automatic annotation (unreviewed entries).

Other members. Genes: pafA (FL583_00250, A0A545AZK0)

Pathway: protein pupylation (protein modification) in Cryptosporangium phraense.
